Lipoprotein biosynthesis (diacylglyceryl transfer) in Lactobacillus equicursoris DSM 19284 = JCM 14600 = CIP 110162

Class: Protein modification. Proteins placed by automatic annotation (unreviewed entries).

Member: phosphatidylglycerol--prolipoprotein diacylglyceryl transferase (EC 2.5.1.145). Genes: lgt (FC20_GL000096, K0NXB8)
  L-cysteinyl-[prolipoprotein] + a 1,2-diacyl-sn-glycero-3-phospho-(1'-sn-glycerol) = an S-1,2-diacyl-sn-glyceryl-L-cysteinyl-[prolipoprotein] + sn-glycerol 1-phosphate + H(+) [RHEA:56712]
